# Chlorocyclohexane and chlorobenzene degradation - Mycolicibacterium smegmatis MC2 155
KEGG pathway msb00361
Organism: Mycolicibacterium smegmatis MC2 155 (Prokaryotes > Bacteria > Actinomycetota > Mycolicibacterium)
Derived from the reference map by orthology, which does not show that the pathway is active here.
Class: Metabolism > Xenobiotics biodegradation and metabolism

Reactions:
  2-Chloromaleylacetate => 2-Maleylacetate. 2-Chloromaleylacetate + NADH <=> 2-Maleylacetate + NAD+ + Cl- (R05355, EC 1.3.1.32). Catalysed by maleylacetate reductase: LJ00_33165.
  1,3,4,6-Tetrachloro-1,4-cyclohexadiene => 2,4,5-Trichloro-2,5-cyclohexadiene-1-ol. 1,3,4,6-Tetrachloro-1,4-cyclohexadiene + H2O <=> 2,4,5-Trichloro-2,5-cyclohexadiene-1-ol + Hydrochloric acid (R05369, EC 3.8.1.5). Catalysed by haloalkane dehalogenase: LJ00_31225, LJ00_33790.
  2,4,5-Trichloro-2,5-cyclohexadiene-1-ol => 2,5-Dichloro-2,5-cyclohexadiene-1,4-diol. 2,4,5-Trichloro-2,5-cyclohexadiene-1-ol + H2O <=> 2,5-Dichloro-2,5-cyclohexadiene-1,4-diol + Hydrochloric acid (R05370, EC 3.8.1.5). Catalysed by haloalkane dehalogenase: LJ00_31225, LJ00_33790.
  Benzene-1,2,4-triol => 2-Maleylacetate. Benzene-1,2,4-triol + Oxygen <=> 2-Maleylacetate (R03891, EC 1.13.11.37). Catalysed by hydroxyquinol 1,2-dioxygenase: LJ00_20060, LJ00_33170.
  2,5-Dichloro-carboxymethylenebut-2-en-4-olide => 2,5-Dichloro-4-oxohex-2-enedioate. 2,5-Dichloro-carboxymethylenebut-2-en-4-olide + H2O <=> 2,5-Dichloro-4-oxohex-2-enedioate (R06835, EC 3.1.1.45). Catalysed by carboxymethylenebutenolidase: LJ00_12155.
  2,5-Dichloro-4-oxohex-2-enedioate => 2-Chloro-3-oxoadipate. 2,5-Dichloro-4-oxohex-2-enedioate + 2 NADH + 2 H+ <=> 2-Chloro-3-oxoadipate + Hydrochloric acid + 2 NAD+ (R06848, EC 1.3.1.32). Catalysed by maleylacetate reductase: LJ00_33165.
  Chloroacetic acid => Glycolate. Chloroacetic acid + H2O <=> Glycolate + Hydrochloric acid (R05287, EC 3.8.1.2, 3.8.1.3). Catalysed by 2-haloacid dehalogenase: LJ00_00585, LJ00_17165, LJ00_20135; haloacetate dehalogenase: LJ00_09900, LJ00_33145.
  cis-2-Chloro-4-carboxymethylenebut-2-en-1,4-olide => 2-Chloromaleylacetate. cis-2-Chloro-4-carboxymethylenebut-2-en-1,4-olide + H2O <=> 2-Chloromaleylacetate (R05511, EC 3.1.1.45). Catalysed by carboxymethylenebutenolidase: LJ00_12155.
  trans-4-Carboxymethylenebut-2-en-4-olide => 2-Maleylacetate. trans-4-Carboxymethylenebut-2-en-4-olide + H2O <=> 2-Maleylacetate (R06838, EC 3.1.1.45). Catalysed by carboxymethylenebutenolidase: LJ00_12155.
  4-Chlorocatechol => 3-Chloro-cis,cis-muconate. 4-Chlorocatechol + Oxygen <=> 3-Chloro-cis,cis-muconate (R04258, EC 1.13.11.1). Catalysed by catechol 1,2-dioxygenase: LJ00_09540.
  cis-4-Carboxymethylenebut-2-en-4-olide => 2-Maleylacetate. cis-4-Carboxymethylenebut-2-en-4-olide + H2O <=> 2-Maleylacetate (R03893, EC 3.1.1.45). Catalysed by carboxymethylenebutenolidase: LJ00_12155.
  Protoanemonin => cis-Acetylacrylate. Protoanemonin + H2O <=> cis-Acetylacrylate (R05510, EC 3.1.1.45). Catalysed by carboxymethylenebutenolidase: LJ00_12155.
  beta-1,2,3,4,5,6-Hexachlorocyclohexane => beta-2,3,4,5,6-Pentachlorocyclohexanol. beta-1,2,3,4,5,6-Hexachlorocyclohexane + H2O <=> beta-2,3,4,5,6-Pentachlorocyclohexanol + Hydrochloric acid (R07669, EC 3.8.1.5). Catalysed by haloalkane dehalogenase: LJ00_31225, LJ00_33790.
  beta-2,3,4,5,6-Pentachlorocyclohexanol => beta-2,3,5,6-Tetrachloro-1,4-cyclohexanediol. beta-2,3,4,5,6-Pentachlorocyclohexanol + H2O <=> beta-2,3,5,6-Tetrachloro-1,4-cyclohexanediol + Hydrochloric acid (R07670, EC 3.8.1.5). Catalysed by haloalkane dehalogenase: LJ00_31225, LJ00_33790.
  Tetrachlorocatechol => Tetrachloro-cis,cis-muconate. Tetrachlorocatechol + Oxygen <=> Tetrachloro-cis,cis-muconate (R09134, EC 1.13.11.1). Catalysed by catechol 1,2-dioxygenase: LJ00_09540.
  2,3,5-Trichlorodienelactone => 2,3,5-Trichloromaleylacetate. 2,3,5-Trichlorodienelactone + H2O <=> 2,3,5-Trichloromaleylacetate (R09136, EC 3.1.1.45). Catalysed by carboxymethylenebutenolidase: LJ00_12155.
  2,3,5-Trichloromaleylacetate => 2,4-Dichloro-3-oxoadipate. 2,3,5-Trichloromaleylacetate + 2 NADH + 2 H+ <=> 2,4-Dichloro-3-oxoadipate + 2 NAD+ + Hydrochloric acid (R09137, EC 1.3.1.32). Catalysed by maleylacetate reductase: LJ00_33165.
  2,3,5-Trichloromaleylacetate => 2,4-Dichloro-3-oxoadipate. 2,3,5-Trichloromaleylacetate + 2 NADPH + 2 H+ <=> 2,4-Dichloro-3-oxoadipate + 2 NADP+ + Hydrochloric acid (R09138, EC 1.3.1.32). Catalysed by maleylacetate reductase: LJ00_33165.
